# Photosynthesis > photophosphorylation > Cytb6/f to PS-I electron carriers

Organism: Calamus simplicifolius
Source: MapMan bin assignment (PLAZA 5.0)

Photosynthesis > photophosphorylation > Cytb6/f to PS-I electron carriers > cytochrome hemoprotein (Cytc6a) (1):
CALSI_Maker00040392

Identifier: 1.1.3
Parent bin: Photosynthesis > photophosphorylation
Child terms with annotated genes: Photosynthesis > photophosphorylation > Cytb6/f to PS-I electron carriers > cytochrome hemoprotein (Cytc6a) (1)
